IMP biosynthesis via salvage pathway in Cetobacterium somerae ATCC BAA-474

Class: Purine metabolism. Proteins placed by automatic annotation (unreviewed entries).

Sub-pathway: IMP from hypoxanthine
Step 1 of 1: hypoxanthine phosphoribosyltransferase (EC 2.4.2.8). Genes: HMPREF0202_00291 (U7VEA8)
  GMP + diphosphate = guanine + 5-phospho-alpha-D-ribose 1-diphosphate [RHEA:25424]
  IMP + diphosphate = hypoxanthine + 5-phospho-alpha-D-ribose 1-diphosphate [RHEA:17973]
